Serine biosynthesis in Zhongshania aliphaticivorans SM-2

Genome GCF_001586255.1 (Gammaproteobacteria); 4 of 4 orthologous groups present.

- SerA, Phosphoglycerate dehydrogenase (COG0111; EC 1.1.1.95): AZF00_RS09420 (WP_008250084.1, 391 aa), AZF00_RS09700 (WP_082793665.1, 371 aa), AZF00_RS16645 (WP_008252348.1, 408 aa)
- SerC, Phosphoserine aminotransferase (COG1932; EC 2.6.1.52): AZF00_RS06525 (WP_008247141.1, 359 aa)
- SerB, Phosphoserine phosphatase (COG0560; EC 3.1.3.3): AZF00_RS01685 (WP_062382780.1, 499 aa), AZF00_RS03545 (WP_008250538.1, 403 aa), AZF00_RS04070 (WP_050985153.1, 498 aa), AZF00_RS08125 (WP_008247755.1, 205 aa), AZF00_RS16565 (WP_008252320.1, 217 aa)
- GlyA, Glycine/serine hydroxymethyltransferase (COG0112; EC 2.1.2.1): AZF00_RS16880 (WP_008252429.1, 420 aa)
